Organism: Paraphotobacterium marinum. Proteins placed by automatic annotation (unreviewed entries).

Sub-pathway: CoA from (R)-pantothenate
Step 1 of 5: pantothenate kinase (EC 2.7.1.33). Genes: coaX (CF386_11290, A0A220VH50)
  (R)-pantothenate + ATP = (R)-4'-phosphopantothenate + ADP + H(+) [RHEA:16373]
Step 3 of 5: phosphopantothenoylcysteine decarboxylase (EC 4.1.1.36); phosphopantothenate--cysteine ligase (CTP) (EC 6.3.2.5). Genes: coaBC (CF386_02865, A0A220VCQ3)
  N-[(R)-4-phosphopantothenoyl]-L-cysteine + H(+) = (R)-4'-phosphopantetheine + CO2 [RHEA:16793]
  (R)-4'-phosphopantothenate + L-cysteine + CTP = N-[(R)-4-phosphopantothenoyl]-L-cysteine + CMP + diphosphate + H(+) [RHEA:19397]
Step 4 of 5: pantetheine-phosphate adenylyltransferase (EC 2.7.7.3). Genes: coaD (CF386_02845, A0A220VCI0)
  (R)-4'-phosphopantetheine + ATP + H(+) = 3'-dephospho-CoA + diphosphate [RHEA:19801]
Step 5 of 5: dephospho-CoA kinase (EC 2.7.1.24). Genes: coaE (CF386_02050, A0A220VBZ1)
  3'-dephospho-CoA + ATP = ADP + CoA + H(+) [RHEA:18245]

Pathway: coenzyme A biosynthesis (cofactor biosynthesis) in Paraphotobacterium marinum.
